GDP-L-galactose biosynthesis

Organism: Dioscorea rotundata
Source: DrotundataCyc enzyme list, placed on PMN pathways by enzyme name (computationally predicted pathway/genome database)
The source copy stores no step order; order and directions below are inferred from shared metabolites.

Steps:
1. GDP-β-L-gulose <=> GDP-α-D-mannose (EC 5.1.3; RXN-7771)
   enzyme: GDP-mannose 3,5-epimerase, encoded by DRNTG_09190
2. GDP-α-D-mannose <=> GDP-β-L-galactose (EC 5.1.3.18; RXN-1882)
   no enzyme is linked to this step in the database

Genes (1): DRNTG_09190

Identifier: PWY-5115
Pathway class: GDP-sugar Biosynthesis
Linked pathways: GDP-α-D-mannose -> GDP-mannose biosynthesis; GDP-β-L-galactose -> L-ascorbate biosynthesis I (L-galactose pathway)
Evidence in the reference record: computational

Summary (from the reference record of this pathway):
General Information: GDP-L-galactose is a nucleotide-sugar that is used as biosynthetic precursor of L-galactosyl residues in polysaccharides and oligosaccharides in plants [PMID 15134748, 14991405]. The L-galactosyl residues of cell wall polysaccharides, as well as those of glycoproteins only represent relatively minor components of those compounds, which helps explain the relative scarcity of information available concerning their biosynthesis. Importantly, GDP-L-galactose is also used in L-ascorbate biosynthesis I (L-galactose pathway) in plants. Enzymatic steps: The key enzyme for the conversion of GDP-D-mannose to GDP-L-galactose is the bifunctional GDP-D-mannose 3",5"-epimerase (GME) which catalyzes the reversible, dual epimerization of GDP-D-mannose into both GDP-L-galactose and GDP-L-gulose [PMID 12954627, 16413588].
